Malonyl-CoA biosynthesis in Nostoc punctiforme PCC 73102

Class: Lipid metabolism. Proteins placed by automatic annotation (unreviewed entries).

Sub-pathway: malonyl-CoA from acetyl-CoA
Step 1 of 1: biotin carboxylase (EC 6.3.4.14). Genes: Npun_R5951 (B2ITV4)
  N(6)-biotinyl-L-lysyl-[protein] + hydrogencarbonate + ATP = N(6)-carboxybiotinyl-L-lysyl-[protein] + ADP + phosphate + H(+) [RHEA:13501]
